PEX26: predicted functional interactions
Reactome functional interaction network. Organism: Homo sapiens.

PEX26 has a predicted functional interaction (classifier score) with PEX16 (0.89).